(R,R)-butane-2,3-diol biosynthesis in Antarcticibacterium arcticum

Class: Polyol metabolism. Proteins placed by automatic annotation (unreviewed entries).

Other members. Genes: FK178_02160 (A0A5B8YHS9)
